Pathway: Selenocompound metabolism - Thermus parvatiensis
KEGG pathway tpar00450
Organism: Thermus parvatiensis (Prokaryotes > Bacteria > Deinococcota > Thermus)
Genes are placed on KEGG's reference pathway by orthology. The organism may not use every step.
Class: Metabolism > Metabolism of other amino acids

## Reactions
L-Selenocysteine => L-Alanine + Hydrogen selenide. L-Selenocysteine + Reduced acceptor <=> Hydrogen selenide + L-Alanine + Acceptor (R03599, EC 4.4.1.16). Catalysed by cysteine desulfurase / selenocysteine lyase: AV541_02090.
L-Selenocystathionine => Selenohomocysteine. L-Selenocystathionine + H2O <=> Selenohomocysteine + Ammonia + Pyruvate (R04941, EC 4.4.1.13). Catalysed by cysteine-S-conjugate beta-lyase: AV541_02660.
Selenohomocysteine => L-Selenomethionine. Selenohomocysteine + 5-Methyltetrahydropteroyltri-L-glutamate <=> L-Selenomethionine + Tetrahydropteroyltri-L-glutamate (R09365, EC 2.1.1.13). Catalysed by 5-methyltetrahydrofolate--homocysteine methyltransferase: AV541_07555.
L-Selenomethionine => Selenomethionyl-tRNA(Met). ATP + L-Selenomethionine + tRNA(Met) <=> AMP + Diphosphate + Selenomethionyl-tRNA(Met) (R04773, EC 6.1.1.10). Catalysed by methionyl-tRNA synthetase: AV541_04245.
Selenite => Hydrogen selenide. Hydrogen selenide + 3 NADP+ + 3 H2O <=> Selenite + 3 NADPH + 5 H+ (R03596, EC 1.8.1.9). Catalysed by thioredoxin reductase (NADPH): AV541_08830.
Methylselenic acid => Methaneselenol. 2 NADPH + 2 H+ + Methylselenic acid <=> 2 NADP+ + 2 H2O + Methaneselenol (R09372, EC 1.8.1.9). Catalysed by thioredoxin reductase (NADPH): AV541_08830.
